Phosphatidylethanolamine biosynthesis in Hymenobacter persicinus

Class: Phospholipid metabolism. Proteins placed by automatic annotation (unreviewed entries).

Sub-pathway: phosphatidylethanolamine from CDP-diacylglycerol
Step 2 of 2: phosphatidylserine decarboxylase (EC 4.1.1.65). Genes: psd (EWM57_19475, A0A4Q5L763)
  a 1,2-diacyl-sn-glycero-3-phospho-L-serine + H(+) = a 1,2-diacyl-sn-glycero-3-phosphoethanolamine + CO2 [RHEA:20828]
